# Protein modification > glycosylation > N-linked glycosylation > complex N-glycan maturation > beta-1,2-xylosyltransferase

Organism: Eragrostis curvula
Source: MapMan bin assignment (PLAZA 5.0)

Genes assigned to this bin (1):
- EJB05_48395

Identifier: 18.1.1.6.7
Parent bin: Protein modification > glycosylation > N-linked glycosylation > complex N-glycan maturation
